Pathway: Homologous recombination - Pseudanabaena galeata
KEGG pathway pgx03440
Organism: Pseudanabaena galeata (Prokaryotes > Bacteria > Cyanobacteriota > Pseudanabaena)
The steps and any description are KEGG's general ones. This genome's genes are matched to them by orthology.
Only part of this genome's gene assignments is listed here.
Class: Genetic Information Processing > Replication and repair

Homologous recombination (HR) is essential for the accurate repair of DNA double-strand breaks (DSBs), potentially lethal lesions. HR takes place in the late S-G2 phase of the cell cycle and involves the generation of a single-stranded region of DNA, followed by strand invasion, formation of a Holliday junction, DNA synthesis using the intact strand as a template, branch migration and resolution. It is investigated that RecA/Rad51 family proteins play a central role. The breast cancer susceptibility protein Brca2 and the RecQ helicase BLM (Bloom syndrome mutated) are tumor suppressors that maintain genome integrity, at least in part, through HR.

Genes:
- pnp (OA858_07780): polyribonucleotide nucleotidyltransferase [K00962; EC 2.7.7.8]
- ruvC (OA858_10590): crossover junction endodeoxyribonuclease RuvC [K01159; EC 3.1.21.10]
- dnaG (OA858_00740): DNA primase [K02316; EC 2.7.7.101]
- polA (OA858_21600): DNA polymerase I [K02335; EC 2.7.7.7]
- OA858_11400: OB-fold nucleic acid binding domain-containing protein [K02337; EC 2.7.7.7]
- dnaN (OA858_17645): DNA polymerase III subunit beta [K02338; EC 2.7.7.7]
- holA (OA858_03215): DNA polymerase III subunit delta [K02340; EC 2.7.7.7]
- OA858_11040: 3'-5' exonuclease [K02342; EC 2.7.7.7]
- dnaX (OA858_00510): DNA polymerase III subunit gamma/tau [K02343; EC 2.7.7.7]
- OA858_06905: SMC family ATPase [K03546]
- OA858_13130: SMC family ATPase [K03546]
- OA858_17445: exonuclease SbcCD subunit D C-terminal domain-containing protein [K03547]
- ruvB (OA858_02405): holliday junction DNA helicase RuvB [K03551; EC 5.6.2.4]
- recA (OA858_19835): recombination protein RecA [K03553]
- recO (OA858_03650): DNA repair protein RecO (recombination protein O) [K03584]
- recF (OA858_05445): DNA replication and repair protein RecF [K03629]
- recN (OA858_08360): DNA repair protein RecN (Recombination protein N) [K03631]
- OA858_24565: putative DNA binding domain-containing protein [K03655; EC 5.6.2.4]
- pcrA (OA858_14460): DNA helicase PcrA [K03657; EC 5.6.2.4]
- OA858_16170: ATP-dependent helicase [K03657; EC 5.6.2.4]
- priA (OA858_22370): primosomal protein N' (replication factor Y) (superfamily II helicase) [K04066; EC 5.6.2.4]
- recR (OA858_14075): recombination protein RecR [K06187]
- OA858_03750: DHH family phosphoesterase [K07462; EC 3.1.-.-]
